Peptidoglycan recycling in Acidiphilium multivorum AIU301

Class: Cell wall biogenesis. Proteins placed by automatic annotation (unreviewed entries).

Member: anhydro-N-acetylmuramic acid kinase (EC 2.7.1.170). Genes: anmK (ACMV_11440, F0IX81)
  1,6-anhydro-N-acetyl-beta-muramate + ATP + H2O = N-acetyl-D-muramate 6-phosphate + ADP + H(+) [RHEA:24952]
